L-valine degradation in Pseudidiomarina marina

Class: Amino-acid degradation. Proteins placed by automatic annotation (unreviewed entries).

Member: 3-hydroxyisobutyrate dehydrogenase (EC 1.1.1.31). Genes: mmsB (CWI76_03525, A0A432YK73)
  3-hydroxy-2-methylpropanoate + NAD(+) = 2-methyl-3-oxopropanoate + NADH + H(+) [RHEA:17681]
